# Nucleotide excision repair - Pseudomonas phytophila
KEGG pathway ppao03420
Organism: Pseudomonas phytophila (Prokaryotes > Bacteria > other Gammaproteobacteria > Pseudomonas)
Genes are placed on KEGG's reference pathway by orthology. The organism may not use every step.
Class: Genetic Information Processing > Replication and repair

Genes
mfd (K3169_11790): transcription-repair coupling factor [K03723; EC 5.6.2.4]
K3169_14445: excinuclease ABC subunit UvrA [K03701]
uvrA (K3169_27060): excinuclease ABC subunit UvrA [K03701]
uvrB (K3169_18930): excinuclease ABC subunit UvrB [K03702]
uvrC (K3169_14270): excinuclease ABC subunit UvrC [K03703]
uvrD (K3169_28855): DNA helicase II [K03657; EC 5.6.2.4]
polA (K3169_00435): DNA polymerase I [K02335; EC 2.7.7.7]
ligB (K3169_01930): NAD-dependent DNA ligase LigB [K01972; EC 6.5.1.2]
ligA (K3169_20780): NAD-dependent DNA ligase LigA [K01972; EC 6.5.1.2]
K3169_15765: ATP-dependent DNA helicase [K10844; EC 5.6.2.3]
